Amino sugar and nucleotide sugar metabolism in Vibrio sp. (strain Ex25)
Subsystem of Path2Models BMID000000141783, a genome-scale metabolic model of Vibrio sp. (strain Ex25). It holds 43 reactions and 67 genes.
The model assigns no subsystems; reactions are grouped by the KEGG pathway of their KEGG reaction, so a group may be only a fragment of its pathway. Arrows are two-way because the pipeline did not curate directions.

- alpha-D-mannose 1-phosphate(2-) ⇌ D-mannopyranose 6-phosphate(2-) in the intracellular. D-mannose 6-phosphate 1,6-phosphomutase (EC 5.4.2.8), encoded by VEA_RS22170.
- beta-D-fructofuranose 6-phosphate(2-) ⇌ D-mannopyranose 6-phosphate(2-) in the intracellular. D-mannose-6-phosphate aldose-ketose-isomerase (EC 5.3.1.8), encoded by manA or manA or MetaCyc_GJJG_1720_MONOMER or MetaCyc_GJJG_3155_MONOMER or MetaCyc_GJJG_4378_MONOMER.
- UDP-D-glucose(2-) ⇌ UDP-alpha-D-galactose in the intracellular. UDP-glucose 4-epimerase (EC 5.1.3.2), encoded by galE or galE or MetaCyc_GJJG_3227_MONOMER or MetaCyc_GJJG_164_MONOMER or MetaCyc_GJJG_1151_MONOMER or MetaCyc_GJJG_1225_MONOMER.
- alpha-D-galactose 1-phosphate(2-) + UDP-D-glucose(2-) ⇌ alpha-D-glucose 1-phosphate(2-) + UDP-alpha-D-galactose in the intracellular. UDP-glucose:alpha-D-galactose-1-phosphate uridylyltransferase (EC 2.7.7.12), encoded by VEA_RS05615 or MetaCyc_GJJG_1152_MONOMER.
- alpha-D-glucose 6-phosphate(2-) ⇌ alpha-D-glucose 1-phosphate(2-) in the intracellular. alpha-D-Glucose 1-phosphate 1,6-phosphomutase (EC 5.4.2.10, 5.4.2.2, 5.4.2.5, 5.4.2.6, 5.4.2.8), encoded by pgm or MetaCyc_GJJG_2623_MONOMER.
- H(+) + diphosphate(3-) + UDP-D-glucose(2-) ⇌ H(+) + UTP (3-) + alpha-D-glucose 1-phosphate(2-) in the intracellular. UTP:alpha-D-glucose-1-phosphate uridylyltransferase (EC 2.7.7.9), encoded by galU or MetaCyc_GJJG_819_MONOMER.
- H(+) + ATP + alpha-D-glucose 1-phosphate(2-) ⇌ diphosphate(3-) + ADP-D-glucose in the intracellular. ATP:alpha-D-glucose-1-phosphate adenylyltransferase (EC 2.7.7.27), encoded by glgC or glgC or MetaCyc_GJJG_3276_MONOMER or MetaCyc_GJJG_2446_MONOMER.
- H(+) + diphosphate(3-) + UDP-N-acetyl-alpha-D-glucosamine(2-) ⇌ H(+) + UTP (3-) + N-acetyl-alpha-D-glucosamine 1-phosphate(2-) in the intracellular. UTP:N-acetyl-alpha-D-glucosamine-1-phosphate uridylyltransferase (EC 2.7.7.23), encoded by glmU or MetaCyc_GJJG_435_MONOMER.
- H(+) + CoA + N-acetyl-alpha-D-glucosamine 1-phosphate(2-) ⇌ acetyl-CoA(4-) + alpha-D-glucosamine 1-phosphate(1-) in the intracellular. Acetyl-CoA:D-glucosamine-1-phosphate N-acetyltransferase (EC 2.3.1.157), encoded by glmU or MetaCyc_GJJG_435_MONOMER.
- H(+) + CoA + N-acetyl-D-glucosamine 6-phosphate ⇌ acetyl-CoA(4-) + 2-ammonio-2-deoxy-D-glucopyranose 6-phosphate(1-) in the intracellular. acetyl-CoA:D-glucosamine-6-phosphate N-acetyltransferase (EC 2.3.1.4), encoded by nagA.
- L-glutamine zwitterion + beta-D-fructofuranose 6-phosphate(2-) ⇌ 2-ammonio-2-deoxy-D-glucopyranose 6-phosphate(1-) + L-glutamate in the intracellular. L-glutamine:D-fructose-6-phosphate isomerase (deaminating) (EC 2.6.1.16), encoded by glmS or nagB or cobB or MetaCyc_GJJG_35_MONOMER.
- H2O + 2-ammonio-2-deoxy-D-glucopyranose 6-phosphate(1-) ⇌ NH4(+) + beta-D-fructofuranose 6-phosphate(2-) in the intracellular. D-glucosamine-6-phosphate aminohydrolase (ketol isomerizing) (EC 3.5.99.6), encoded by nagB or cobB or glmS or MetaCyc_GJJG_4037_MONOMER.
- beta-D-fructofuranose 6-phosphate(2-) ⇌ alpha-D-glucose 6-phosphate(2-) in the intracellular. alpha-D-Glucose 6-phosphate ketol-isomerase (EC 5.3.1.9), encoded by pgi or MetaCyc_GJJG_789_MONOMER.
- 2 H(+) + alpha-D-glucose 6-phosphate(2-) + Protein histidine ⇌ D-glucopyranose + Protein N(pi)-phospho-L-histidine in the intracellular. Protein-N(pai)-phosphohistidine:sugar N(pai)-phosphotransferase (EC 2.7.1.69), encoded by ptsG or ptsG or crr.
- 2 H(+) + N-acetyl-beta-muramate 6-phosphate + Protein histidine ⇌ N-acetylmuramate + Protein N(pi)-phospho-L-histidine in the intracellular. Protein-N(pai)-phosphohistidine:sugar N(pai)-phosphotransferase (EC 2.7.1.69), encoded by murP or crr.
- 2 H(+) + N-acetyl-D-glucosamine 6-phosphate + Protein histidine ⇌ N-acetyl-D-glucosamine + Protein N(pi)-phospho-L-histidine in the intracellular. Protein-N(pai)-phosphohistidine:sugar N(pai)-phosphotransferase (EC 2.7.1.69), encoded by nagE.
- H(+) + N-acetyl-D-glucosamine 6-phosphate + ADP ⇌ N-acetyl-D-glucosamine + ATP in the intracellular. D-Mannitol:NAD+ 2-oxidoreductase (EC 2.7.1.59), encoded by nagK.
- N,N'-diacetylchitobiose + H2O ⇌ 2 N-acetyl-D-glucosamine in the intracellular. chitobiose N-acetylglucosaminohydrolase (EC 3.2.1.52), encoded by VEA_RS05185 or VEA_RS13215 or nagZ or MetaCyc_GJJG_1068_MONOMER or MetaCyc_GJJG_2694_MONOMER or MetaCyc_GJJG_2938_MONOMER.
- H2O + chitin ⇌ N-acetyl-D-glucosamine + chitin in the intracellular. D-Mannitol:NAD+ 2-oxidoreductase (EC 3.2.1.14), encoded by VEA_RS16085 or VEA_RS19720 or VEA_RS05915.
- H2O + chitin ⇌ N-acetyl-D-glucosaminide + chitin in the intracellular. [1,4-(N-Acetyl-beta-D-glucosaminyl)]n glycanohydrolase (EC 3.2.1.14), encoded by VEA_RS16085 or VEA_RS19720 or VEA_RS05915.
- H(+) + ADP + beta-D-fructofuranose 6-phosphate(2-) ⇌ beta-D-fructofuranose + ATP in the intracellular. ATP:D-fructose 6-phosphotransferase (EC 2.7.1.1, 2.7.1.4), encoded by VEA_RS17980 or MetaCyc_GJJG_3665_MONOMER.
- H2O + N-acetyl-D-glucosamine 6-phosphate ⇌ acetate + 2-ammonio-2-deoxy-D-glucopyranose 6-phosphate(1-) in the intracellular. N-Acetyl-D-glucosamine-6-phosphate amidohydrolase (EC 3.5.1.25), encoded by nagA or MetaCyc_GJJG_2632_MONOMER.
- alpha-D-glucosamine 1-phosphate(1-) ⇌ 2-ammonio-2-deoxy-D-glucopyranose 6-phosphate(1-) in the intracellular. D-Glucosamine 1-phosphate 1,6-phosphomutase (EC 5.4.2.10, 5.4.2.2), encoded by glmM or MetaCyc_GJJG_1094_MONOMER.
- H(+) + 2-ammonio-2-deoxy-D-glucopyranose 6-phosphate(1-) + ADP ⇌ ATP + 2-ammonio-2-deoxy-D-glucopyranose in the intracellular. ATP:D-glucosamine 6-phosphotransferase (EC 2.7.1.1, 2.7.1.59, 2.7.1.8), encoded by MetaCyc_GJJG_1069_MONOMER.
- UDP-4-amino-4-deoxy-beta-L-arabinose + 2-oxoglutarate ⇌ UDP-beta-L-threo-pentopyranos-4-ulose(2-) + L-glutamate in the intracellular. R07659 (EC 2.6.1.87), encoded by MetaCyc_GJJG_197_MONOMER.
- NAD(+) + UDP-alpha-D-glucuronate(3-) ⇌ NADH(2-) + CO(2) + UDP-beta-L-threo-pentopyranos-4-ulose(2-) in the intracellular. R07658 (EC 1.1.1.305), no gene assigned.
- H2O + UDP-D-glucose(2-) + 2 NAD(+) ⇌ 3 H(+) + 2 NADH(2-) + UDP-alpha-D-glucuronate(3-) in the intracellular. UDP-glucose:NAD+ 6-oxidoreductase (EC 1.1.1.22), encoded by VEA_RS00745 or MetaCyc_GJJG_153_MONOMER or MetaCyc_GJJG_165_MONOMER.
- H(+) + NADH(2-) + UDP-N-acetyl-3-O-(1-carboxylatovinyl)-alpha-D-glucosamine ⇌ UDP-N-acetyl-alpha-D-muramate + NAD(+) in the intracellular. UDP-N-acetylmuramate:NADP+ oxidoreductase (EC 1.1.1.158), encoded by murB.
- H2O + 2 NAD(+) + UDP-N-acetyl-alpha-D-galactosamine ⇌ 2 H(+) + H(+) + 2 NADH(2-) + UDP-N-2-acetamido-2-deoxy-alpha-D-glucuronate in the intracellular. R06894 (EC 1.1.1.-), encoded by tviB.
- H(+) + UDP-N-acetyl-3-O-(1-carboxylatovinyl)-alpha-D-glucosamine + NADPH ⇌ NADP(+) + UDP-N-acetyl-alpha-D-muramate in the intracellular. UDP-N-acetylmuramate:NADP+ oxidoreductase (EC 1.1.1.158), encoded by murB or MetaCyc_GJJG_584_MONOMER.
- N-acetyl-D-glucosamine 6-phosphate ⇌ N-acetyl-alpha-D-glucosamine 1-phosphate(2-) in the intracellular. N-Acetyl-D-glucosamine 1-phosphate 1,6-phosphomutase (EC 5.4.2.3), encoded by MetaCyc_GJJG_1066_MONOMER.
- H(+) + diphosphate(3-) + UDP-alpha-D-galactose ⇌ H(+) + UTP (3-) + alpha-D-galactose 1-phosphate(2-) in the intracellular. UTP:alpha-D-galactose-1-phosphate uridylyltransferase (EC 2.7.7.10), encoded by VEA_RS05615 or MetaCyc_GJJG_1152_MONOMER.
- H(+) + alpha-D-galactose 1-phosphate(2-) + ADP ⇌ ATP + D-galactopyranose in the intracellular. ATP:D-galactose 1-phosphotransferase (EC 2.7.1.6), encoded by galK.
- H(+) + diphosphate(3-) + CMP-N-acetyl-beta-neuraminate ⇌ N-acetylneuraminate + CTP(3-) in the intracellular. CTP:N-acetylneuraminate cytidylyltransferase (EC 2.7.7.43), encoded by VEA_RS00925.
- H2O + N-acetyl-alpha-D-mannosamine + phosphoenolpyruvate ⇌ N-acetylneuraminate + phosphate in the intracellular. phosphoenolpyruvate:N-acetyl-D-mannosamine C-(1-carboxyvinyl)transferase (phosphate-hydrolysing, 2-carboxy-2-oxoethyl-forming) (EC 2.5.1.56, 4.1.3.19), encoded by neuB.
- H(+) + diphosphate(3-) + CMP-N-glycoloyl-beta-neuraminate(2-) ⇌ N-glycoloylneuraminate + CTP(3-) in the intracellular. CTP:N-glycoloylneuraminate cytidylyltransferase (EC 2.7.7.43), encoded by VEA_RS00925.
- UDP-N-acetyl-alpha-D-glucosamine(2-) ⇌ UDP-N-acetyl-alpha-D-galactosamine in the intracellular. UDP-N-acetyl-D-glucosamine 4-epimerase (EC 5.1.3.2, 5.1.3.7), encoded by VEA_RS00795.
- UDP-N-acetyl-alpha-D-glucosamine(2-) + phosphoenolpyruvate ⇌ UDP-N-acetyl-3-O-(1-carboxylatovinyl)-alpha-D-glucosamine + phosphate in the intracellular. Phosphoenolpyruvate:UDP-N-acetyl-D-glucosamine 1-carboxyvinyl-transferase (EC 2.5.1.7), encoded by murA or MetaCyc_GJJG_873_MONOMER.
- (R)-lactate + N-acetyl-D-glucosamine 6-phosphate ⇌ N-acetyl-beta-muramate 6-phosphate + H2O in the intracellular. N-acetylmuramate 6-phosphate hydro-lyase (N-acetyl-D-glucosamine 6-phosphate forming) (EC 4.2.1.126), encoded by murQ or murQ or MetaCyc_GJJG_4076_MONOMER or MetaCyc_GJJG_2940_MONOMER.
- N-acetyl-D-mannosamine-6-phosphate + H2O + phosphoenolpyruvate ⇌ N-acetylneuraminate-9-phosphate + phosphate in the intracellular. phosphoenolpyruvate:N-acetyl-D-mannosamine-6-phosphate C-(1-carboxyvinyl)transferase (phosphate-hydrolysing, 2-carboxy-2-oxoethyl-forming) (EC 2.5.1.56, 2.5.1.57), encoded by neuB.
- UDP-N-acetyl-alpha-D-glucosamine(2-) ⇌ UDP-N-acetyl-alpha-D-mannosamine in the intracellular. UDP-N-acetyl-D-glucosamine 2-epimerase (EC 5.1.3.14), encoded by MetaCyc_GJJG_193_MONOMER.
- H(+) + UDP-4-deoxy-4-formamido-beta-L-arabinose + (6S)-5,6,7,8-tetrahydrofolate ⇌ UDP-4-amino-4-deoxy-beta-L-arabinose + 10-formyltetrahydrofolate(2-) in the intracellular. R07660 (EC 2.1.2.13), no gene assigned.
- H2O + UDP-N-acetyl-alpha-D-glucosamine(2-) ⇌ H(+) + UDP + N-acetyl-alpha-D-mannosamine in the intracellular. UDP-N-acetyl-D-glucosamine 2-epimerase (EC 3.2.1.-, 3.2.1.183, 5.1.3.14), encoded by MetaCyc_GJJG_193_MONOMER.

Genes: ptsG, crr, pgi, MetaCyc_GJJG_789_MONOMER, pgm, MetaCyc_GJJG_2623_MONOMER, galU, MetaCyc_GJJG_819_MONOMER, VEA_RS00745, MetaCyc_GJJG_153_MONOMER, MetaCyc_GJJG_165_MONOMER, VEA_RS17980, MetaCyc_GJJG_3665_MONOMER, manA, MetaCyc_GJJG_1720_MONOMER, MetaCyc_GJJG_3155_MONOMER, MetaCyc_GJJG_4378_MONOMER, VEA_RS22170, galE, MetaCyc_GJJG_3227_MONOMER, MetaCyc_GJJG_164_MONOMER, MetaCyc_GJJG_1151_MONOMER, MetaCyc_GJJG_1225_MONOMER, VEA_RS05615, MetaCyc_GJJG_1152_MONOMER, galK, glmS, nagB, cobB, MetaCyc_GJJG_35_MONOMER, glgC, MetaCyc_GJJG_3276_MONOMER, MetaCyc_GJJG_2446_MONOMER, nagK, glmU, MetaCyc_GJJG_435_MONOMER, VEA_RS00925, MetaCyc_GJJG_4037_MONOMER, nagA, MetaCyc_GJJG_2632_MONOMER, glmM, MetaCyc_GJJG_1094_MONOMER, VEA_RS00795, murA, MetaCyc_GJJG_873_MONOMER, murB, MetaCyc_GJJG_584_MONOMER, neuB, murP, murQ, MetaCyc_GJJG_4076_MONOMER, MetaCyc_GJJG_2940_MONOMER, VEA_RS05185, VEA_RS13215, nagZ, MetaCyc_GJJG_1068_MONOMER, MetaCyc_GJJG_2694_MONOMER, MetaCyc_GJJG_2938_MONOMER, VEA_RS16085, VEA_RS19720, VEA_RS05915, nagE, tviB, MetaCyc_GJJG_193_MONOMER, MetaCyc_GJJG_197_MONOMER, MetaCyc_GJJG_1069_MONOMER, MetaCyc_GJJG_1066_MONOMER